Pyridoxal 5'-phosphate salvage in Streptomyces alboniger

Class: Cofactor metabolism. Proteins placed by automatic annotation (unreviewed entries).

Sub-pathway: pyridoxal 5'-phosphate from pyridoxine 5'-phosphate
Step 1 of 1: pyridoxal 5'-phosphate synthase (EC 1.4.3.5). Genes: pdxH (CP975_15355, A0A5J6HEL6)
  pyridoxine 5'-phosphate + O2 = pyridoxal 5'-phosphate + H2O2 [RHEA:15149]
  pyridoxamine 5'-phosphate + O2 + H2O = pyridoxal 5'-phosphate + H2O2 + NH4(+) [RHEA:15817]
